PRPP biosynthesis I

Organism: Zea mays
Source: MaizeCyc Gramene table (computationally predicted pathway/genome database)

Identifier: PWY0-662
Synonyms: 5-phosphoribosyl 1-pyrophosphate biosynthesis
Pathway class: Sugar Phosphate Biosynthesis
Linked pathways: D-ribose 5-phosphate -> pentose phosphate pathway (non-oxidative branch) -> ribose phosphorylation
Evidence in the reference record: experimental

Summary (from the reference record of this pathway):
General background: Phosphoribosyl-α-1-diphosphate (PRPP) is the starting point for the de novo biosynthesis of purines (see DENOVOPURINE3-PWY, superpathway of purine nucleotides de novo biosynthesis I) and histidine biosynthesis and is the phosphoribosyl donor involved in the biosynthesis and salvage of pyrimidines (see UMP biosynthesis, pyrimidine salvage pathway) and tryptophan biosynthesis. Therefore PRPP synthases catalyzing PRPP are believed to be essential for all free living organisms [PMID 15820655]. PRPP may be synthesized from ribose 5-phosphate by PRPP synthase or, alternately, by the enzymes phosphopentomutase, ribose 1-phosphokinase (putative), and ribose 1,5-bisphosphokinase as shown in E. coli [PMID 12700258]. About the pathway: The PRPP synthases catalyzing the formation of PRPP from ribose 5-phosphate (RPP) can be divided into two classes. Class 1 comprises the 'classical' PRPP synthases requiring inorganic phosphate (Pi) for maximal activity. Class 2 is a recently discovered novel group of PRPP synthases which do not need Pi for activity, exhibit a low specificity for diphosphoryl donors and lack allosteric regulation [PMID 11278632] [PMID 11604537]. The genes encoding four isoforms of 5-phospho-D-ribosyl alpha-1-diphosphate synthase, i.e. PRPP synthases 1 to 4 have been identified in Arabidopsis thaliana and partially characterized. PRPP synthases 1 and 2 belong to the classic class I and reach maximal activity only when provided with Pi whereas PRPP synthases 3 and 4 were independent of Pi for activity [PMID 10082968]. The occurrence of those two classes of PRPP synthases in plants has been discussed as a functional redundancy that may support the PRPP formation over a wide range and more independent of intracellular Pi concentrations.

Reaction steps:
1. D-ribose 5-phosphate + ATP => H+ + 5-phospho-α-D-ribose 1-diphosphate + AMP (EC 2.7.6.1; PRPPSYN-RXN)
   enzyme: ribose phosphate diphosphokinase, encoded by GBWI-82161
   enzyme: Ribose-phosphate diphosphokinase, encoded by GBWI-71114, GBWI-52664, GBWI-68127, GBWI-66117

Genes (5): GBWI-82161, GBWI-71114, GBWI-52664, GBWI-68127, GBWI-66117
